# Riboflavin metabolism - Geobacter benzoatilyticus
KEGG pathway gbz00740
Organism: Geobacter benzoatilyticus (Prokaryotes > Bacteria > Thermodesulfobacteriota > Geobacter)
Derived from the reference map by orthology, which does not show that the pathway is active here.
Class: Metabolism > Metabolism of cofactors and vitamins

## Riboflavin biosynthesis, plants and bacteria, GTP => riboflavin/FMN/FAD (module M00125, partly present)
(1) GTP => 2,5-Diamino-6-(5-phospho-D-ribosylamino)pyrimidin-4(3H)-one. GTP + 4 H2O <=> Formate + 2,5-Diamino-6-(5-phospho-D-ribosylamino)pyrimidin-4(3H)-one + 2 Orthophosphate (R00425, EC 3.5.4.25). Catalysed by 3,4-dihydroxy 2-butanone 4-phosphate synthase / GTP cyclohydrolase II: JZM60_13285.
(2) 2,5-Diamino-6-(5-phospho-D-ribosylamino)pyrimidin-4(3H)-one => 5-Amino-6-(5'-phosphoribosylamino)uracil. 2,5-Diamino-6-(5-phospho-D-ribosylamino)pyrimidin-4(3H)-one + H2O <=> 5-Amino-6-(5'-phosphoribosylamino)uracil + Ammonia (R03459, EC 3.5.4.26). Catalysed by diaminohydroxyphosphoribosylaminopyrimidine deaminase / 5-amino-6-(5-phosphoribosylamino)uracil reductase: ribD (JZM60_13275).
(3) 5-Amino-6-(5'-phosphoribosylamino)uracil => 5-Amino-6-(5'-phospho-D-ribitylamino)uracil. 5-Amino-6-(5'-phospho-D-ribitylamino)uracil + NADP+ <=> 5-Amino-6-(5'-phosphoribosylamino)uracil + NADPH + H+ (R03458, EC 1.1.1.193). Catalysed by diaminohydroxyphosphoribosylaminopyrimidine deaminase / 5-amino-6-(5-phosphoribosylamino)uracil reductase: ribD.
(4) 5-Amino-6-(5'-phospho-D-ribitylamino)uracil => 5-Amino-6-(1-D-ribitylamino)uracil. Reaction R07280. No gene is listed for this step.
(5) New starting compound: D-Ribulose 5-phosphate => L-3,4-Dihydroxybutan-2-one 4-phosphate. D-Ribulose 5-phosphate <=> L-3,4-Dihydroxybutan-2-one 4-phosphate + Formate (R07281, EC 4.1.99.12). Catalysed by 3,4-dihydroxy 2-butanone 4-phosphate synthase / GTP cyclohydrolase II: JZM60_13285.
(6) 5-Amino-6-(1-D-ribitylamino)uracil + L-3,4-Dihydroxybutan-2-one 4-phosphate => 6,7-Dimethyl-8-(D-ribityl)lumazine. 5-Amino-6-(1-D-ribitylamino)uracil + L-3,4-Dihydroxybutan-2-one 4-phosphate <=> 6,7-Dimethyl-8-(D-ribityl)lumazine + 2 H2O + Orthophosphate (R04457, EC 2.5.1.78). Catalysed by 6,7-dimethyl-8-ribityllumazine synthase: JZM60_13290.
(7) 6,7-Dimethyl-8-(D-ribityl)lumazine => Riboflavin. 2 6,7-Dimethyl-8-(D-ribityl)lumazine <=> Riboflavin + 5-Amino-6-(1-D-ribitylamino)uracil (R00066, EC 2.5.1.9). Catalysed by riboflavin synthase: JZM60_13280.
(8) Riboflavin => FMN. ATP + Riboflavin <=> ADP + FMN (R00549, EC 2.7.1.26). Catalysed by riboflavin kinase / FMN adenylyltransferase: JZM60_12250.
(9) FMN => FAD. ATP + FMN <=> Diphosphate + FAD (R00161, EC 2.7.7.2). Catalysed by riboflavin kinase / FMN adenylyltransferase: JZM60_12250.

## Further reactions
- Dimethylallyl phosphate + Reduced FMN => Prenylated FMNH2. Dimethylallyl phosphate + Reduced FMN <=> Prenylated FMNH2 + Orthophosphate (R11225, EC 2.5.1.129). Catalysed by flavin prenyltransferase: JZM60_06555.
- Dimethylallyl diphosphate => Dimethylallyl phosphate. Dimethylallyl diphosphate + H2O <=> Dimethylallyl phosphate + Orthophosphate (R12896, EC 3.6.1.-). Catalysed by ADP-ribose diphosphatase: JZM60_06015.
